EMBL GEMs Arthrobacter nitrophenolicus SJCon: Galactose metabolism
Organism: Arthrobacter nitrophenolicus SJCon
5 reactions and 1 gene.
The model file names no subsystems; reactions are grouped by the subsystem or pathway that their identifiers have in BiGG, VMH, KEGG or MetaCyc, so a group may be only a fragment of its pathway.

reaction | equation | compartment | EC | gene rule | PMID
6-phospho-beta-galactosidase | H2O + Lactose-6-phosphate => D-Glucose + D-Galactose 6-phosphate | cytosol | - | WP_009358508.1 | -
Galactose-6-phosphate isomerase | D-Galactose 6-phosphate <=> D-Tagatose 6-phosphate | cytosol | - | - | -
Galactose 1 phosphate uridylyltransferase | Alpha-D-Galactose 1-phosphate + H+ + UTP <=> Diphosphate + UDPgalactose | cytosol | 2.7.7.64 | - | -
Beta-glucuronidase (tryptophanyl) | H2O + Tryptophanyl-beta-D-glucuronide => D-Glucuronate + H+ + L-Tryptophan | cytosol | - | - | -
Glucuronosyltransferase (tryptophanyl) | L-Tryptophan + UDP-D-glucuronate <=> UDP + Tryptophanyl-beta-D-glucuronide | cytosol | - | - | -